A KEGG organism pathway
Organism: Sagittula sp. MA-2 (Prokaryotes > Bacteria > Alphaproteobacteria > Sagittula)
The steps and any description are KEGG's general ones. This genome's genes are matched to them by orthology.

## Reactions
- 4-Methylcatechol => 2-Hydroxy-5-methyl-cis,cis-muconic semialdehyde. 4-Methylcatechol + Oxygen <=> 2-Hydroxy-5-methyl-cis,cis-muconic semialdehyde (R05295, EC 1.13.11.2). Catalysed by catechol 2,3-dioxygenase: QNI11_26365; catechol 2,3-dioxygenase: QNI11_03840.
- 2,3-Dihydroxytoluene => 2-Hydroxy-6-keto-2,4-heptadienoate. 2,3-Dihydroxytoluene + Oxygen <=> 2-Hydroxy-6-keto-2,4-heptadienoate (R04089, EC 1.13.11.2). Catalysed by catechol 2,3-dioxygenase: QNI11_26365; catechol 2,3-dioxygenase: QNI11_03840.

Name of this pathway: Xylene degradation - Sagittula sp. MA-2
KEGG pathway sagz00622
Class: Metabolism > Xenobiotics biodegradation and metabolism
